Steroid biosynthesis in Oncorhynchus tshawytscha

Class: Lipid metabolism. Proteins placed by automatic annotation (unreviewed entries).

Other members. Genes: CYP17A1 (A0A8C8M9Q1)
